# Protein modification > glycosylation > N-linked glycosylation > dolichol-phosphate-linked oligosaccharide precursor assembly > ALG13-ALG14 UDP-N-acetylglucosamine transferase heterodimer > catalytic component ALG13

Organism: Arabidopsis thaliana
Source: MapMan bin assignment (MapMan store resource 532)

Genes assigned to this bin (1):
- AT4G16710 (glycosyltransferase family protein 28)

Identifier: 18.1.1.4.2.1
Parent bin: Protein modification > glycosylation > N-linked glycosylation > dolichol-phosphate-linked oligosaccharide precursor assembly > ALG13-ALG14 UDP-N-acetylglucosamine transferase heterodimer
